One subsystem of EMBL GEMs Parapedobacter indicus RK1, a genome-scale metabolic model of Parapedobacter indicus RK1: 23 reactions and 14 genes.
The model file names no subsystems; reactions are grouped by the subsystem or pathway that their identifiers have in BiGG, VMH, KEGG or MetaCyc, so a group may be only a fragment of its pathway.

- H2O + Three disacharide linked murein units (tetrapeptide crosslinked tetrapeptide (A2pm->D-ala) & tetrapeptide corsslinked tetrapeptide (A2pm->D-ala)) (middle of chain) -> Three disacharide linked murein units (tetrapeptide crosslinked tetrapeptide (A2pm->D-ala), one uncrosslinked tetrapaptide) (middle of chain) in the periplasm. Murein D,D-endopeptidase (murein4px4px4p) (periplasm), no gene assigned.
- Three disacharide linked murein units (tetrapeptide crosslinked tetrapeptide (A2pm->D-ala), one uncrosslinked tetrapaptide) (middle of chain) -> N-Acetyl-D-glucosamine(anhydrous)N-Acetylmuramyl-tetrapeptide + Two disacharide linked murein units, tetrapeptide corsslinked tetrapeptide (A2pm->D-ala) (middle of chain) in the periplasm. Murein lytic transglycosylase (murein4px4p4p) (periplasm), encoded by WP_090627986.1.
- N-Acetyl-D-glucosamine(anhydrous)N-Acetylmuramyl-tetrapeptide + H2O -> L-alanine-D-glutamate-meso-2,6-diaminoheptanedioate-D-alanine + N-Acetyl-D-glucosamine(anhydrous)N-Acetylmuramic acid in the periplasm. N-Acetyl-D-glucosamine(anhydrous)N-Acetylmuramyl-tetrapeptide amidase (periplasm), encoded by WP_090630384.1.
- N-Acetyl-D-glucosamine(anhydrous)N-Acetylmuramyl-tetrapeptide [periplasm] + H+ [periplasm] -> N-Acetyl-D-glucosamine(anhydrous)N-Acetylmuramyl-tetrapeptide [cytosol] + H+ [cytosol]. GlcNAc-anhMurNAc tetrapeptide transport in via proton symport (periplasm), no gene assigned.
- N-Acetyl-D-glucosamine(anhydrous)N-Acetylmuramyl-tetrapeptide + H2O -> L-alanine-D-glutamate-meso-2,6-diaminoheptanedioate-D-alanine + N-Acetyl-D-glucosamine(anhydrous)N-Acetylmuramic acid in the cytosol. N-Acetyl-D-glucosamine(anhydrous)N-Acetylmuramyl-tetrapeptide amidase, encoded by WP_090627097.1 or WP_090630384.1.
- L-alanine-D-glutamate-meso-2,6-diaminoheptanedioate-D-alanine + H2O -> L-alanine-D-glutamate-meso-2,6-diaminoheptanedioate + D-Alanine in the cytosol. Tetrapeptide L,D-carboxypeptidase, encoded by WP_090625271.1.
- L-alanine-D-glutamate-meso-2,6-diaminoheptanedioate + ATP + UDP-N-acetylmuramate -> ADP + H+ + Phosphate + UDP-N-acetylmuramoyl-L-alanyl-D-gamma-glutamyl-meso-2,6-diaminopimelate in the cytosol. UDP-N-acetylmuramate:L-alanyl-gamma-D-glutamyl-meso-diaminopimelate ligase, encoded by WP_090626612.1.
- L-alanine-D-glutamate-meso-2,6-diaminoheptanedioate-D-alanine + ATP + UDP-N-acetylmuramate -> ADP + H+ + Phosphate + UDP-N-acetylmuramoyl-L-alanyl-D-gamma-glutamyl-meso-2,6-diaminopimelate-D-alanine in the cytosol. UDP-N-acetylmuramate:L-alanyl-gamma-D-glutamyl-meso-diaminopimelate-D-alanine ligase, encoded by WP_090626612.1.
- H2O + UDP-N-acetylmuramoyl-L-alanyl-D-gamma-glutamyl-meso-2,6-diaminopimelate-D-alanine -> D-Alanine + UDP-N-acetylmuramoyl-L-alanyl-D-gamma-glutamyl-meso-2,6-diaminopimelate in the cytosol. UDP-N-acetylmuramoyl-L-alanyl-D-gamma-glutamyl-meso-2,6-diaminopimelate-D-alanine L,D-carboxypeptidase, encoded by WP_090625271.1.
- N-Acetyl-D-glucosamine(anhydrous)N-Acetylmuramic acid + H2O -> N-Acetyl-D-glucosamine + 1,6-anhydrous-N-Acetylmuramate in the cytosol. N-Acetyl-D-glucosamine(anhydrous)N-Acetylmuramyl beta -1,4-N-acetylglucosaminidase, no gene assigned.
- N-Acetyl-D-glucosamine + ATP -> N-Acetyl-D-glucosamine 6-phosphate + ADP + H+ in the cytosol. N-acetylglucosamine kinase (EC 2.7.1.59), no gene assigned.
- 1,6-anhydrous-N-Acetylmuramate + ATP + H2O -> N-acetylmuramate 6-phosphate + ADP + H+ in the cytosol. 1,6-anhydrous-N-Acetylmuramate kinase, encoded by WP_090630539.1.
- N-Acetyl-D-glucosamine(anhydrous)N-Acetylmuramyl-tetrapeptide + H2O -> D-Alanine + N-Acetyl-D-glucosamine(anhydrous)N-Acetylmuramyl-tripeptide in the cytosol. N-Acetyl-D-glucosamine(anhydrous)N-Acetylmuramyl-tetrapeptide L,D-carboxypeptidase, encoded by WP_090625271.1.
- N-Acetyl-D-glucosamine(anhydrous)N-Acetylmuramyl-tripeptide + H2O -> L-alanine-D-glutamate-meso-2,6-diaminoheptanedioate + N-Acetyl-D-glucosamine(anhydrous)N-Acetylmuramic acid in the cytosol. N-Acetyl-D-glucosamine(anhydrous)N-Acetylmuramyl-tripeptide amidase, encoded by WP_090627097.1 or WP_090630384.1.
- N-Acetyl-D-glucosamine(anhydrous)N-Acetylmuramyl-tetrapeptide + H2O -> N-Acetyl-D-glucosamine + 1,6-anhydrous-N-Acetylmuramyl-tetrapeptide in the cytosol. N-Acetyl-D-glucosamine(anhydrous)N-Acetylmuramyl-tetrapeptide beta -1,4-N-acetylglucosaminidase, no gene assigned.
- 1,6-anhydrous-N-Acetylmuramyl-tetrapeptide + H2O -> L-alanine-D-glutamate-meso-2,6-diaminoheptanedioate-D-alanine + 1,6-anhydrous-N-Acetylmuramate in the cytosol. Anhydrous-N-Acetylmuramyl-tetrapeptide amidase, encoded by WP_090627097.1 or WP_090630384.1.
- 1,6-anhydrous-N-Acetylmuramyl-tetrapeptide + H2O -> D-Alanine + 1,6-anhydrous-N-Acetylmuramyl-tripeptide in the cytosol. Anhydrous-N-Acetylmuramyl-tetrapeptide L,D-carboxypeptidase, encoded by WP_090625271.1.
- 1,6-anhydrous-N-Acetylmuramyl-tripeptide + H2O -> L-alanine-D-glutamate-meso-2,6-diaminoheptanedioate + 1,6-anhydrous-N-Acetylmuramate in the cytosol. Anhydrous-N-Acetylmuramyl-tripeptide amidase, encoded by WP_090627097.1 or WP_090630384.1.
- H2O + Two disacharide linked murein units, tetrapeptide corsslinked tetrapeptide (A2pm->D-ala) (middle of chain) -> Two linked disacharide tetrapeptide murein units (uncrosslinked, middle of chain) in the periplasm. Murein D,D-endopeptidase (murein4px4p) (periplasm), no gene assigned.
- Two linked disacharide tetrapeptide murein units (uncrosslinked, middle of chain) -> 2 N-Acetyl-D-glucosamine(anhydrous)N-Acetylmuramyl-tetrapeptide in the periplasm. Murein lytic transglycosylase (murein4p4p) (periplasm), encoded by WP_090627986.1.
- H2O + Two disacharide linked murein units, pentapeptide corsslinked tripeptide (A2pm->A2pm) (middle of chain) -> Two linked disacharide pentapeptide and tripeptide murein units (uncrosslinked, middle of chain) in the periplasm. Murein L,D-endopeptidase (murein5px3p) (periplasm), encoded by WP_090622809.1 or WP_090624086.1 or WP_090624166.1 or WP_090624806.1 or WP_090626554.1 or WP_090627346.1 or WP_090628390.1 or WP_090631888.1.
- Two linked disacharide tetrapeptide and tripeptide murein units (uncrosslinked, middle of chain) -> N-Acetyl-D-glucosamine(anhydrous)N-Acetylmuramyl-tripeptide + N-Acetyl-D-glucosamine(anhydrous)N-Acetylmuramyl-tetrapeptide in the periplasm. Murein lytic transglycosylase (murein4p3p) (periplasm), encoded by WP_090627986.1.
- N-Acetyl-D-glucosamine(anhydrous)N-Acetylmuramyl-tripeptide [periplasm] + H+ [periplasm] -> N-Acetyl-D-glucosamine(anhydrous)N-Acetylmuramyl-tripeptide [cytosol] + H+ [cytosol]. GlcNAc-anhMurNAc tripeptide transport in via proton symport (periplasm), no gene assigned.

Subsystem: Murein Recycling